Organism: Elaeis guineensis
Source: MapMan bin assignment (PLAZA 5.0)

Subgroup 1 (2):
p5.00_sc00006_p0046, p5.00_sc00002_p0379

MapMan bin: Protein homeostasis > ubiquitin-proteasome system > ubiquitin-fold protein conjugation > URM conjugation
Identifier: 19.2.2.7
Parent bin: Protein homeostasis > ubiquitin-proteasome system > ubiquitin-fold protein conjugation
Child terms with annotated genes: Protein homeostasis > ubiquitin-proteasome system > ubiquitin-fold protein conjugation > URM conjugation > ubiquitin-fold protein (URM1) (2)
